TRNA-queuosine biosynthesis in Maribellus comscasis

Class: tRNA modification. Proteins placed by automatic annotation (unreviewed entries).

Member: preQ1 synthase (EC 1.7.1.13). Genes: queF (GM418_05950, A0A6I6JSV5)
  7-aminomethyl-7-carbaguanine + 2 NADP(+) = 7-cyano-7-carbaguanine + 2 NADPH + 3 H(+) [RHEA:13409]
Member: tRNA-guanosine(34) preQ1 transglycosylase (EC 2.4.2.29). Genes: tgt (GM418_16125, A0A6I6JRT3)
  7-aminomethyl-7-carbaguanine + guanosine(34) in tRNA = 7-aminomethyl-7-carbaguanosine(34) in tRNA + guanine [RHEA:24104]
Member: S-adenosylmethionine:tRNA ribosyltransferase-isomerase (EC 2.4.99.17). Genes: queA (GM418_07685, A0A6I6JL70)
  7-aminomethyl-7-carbaguanosine(34) in tRNA + S-adenosyl-L-methionine = epoxyqueuosine(34) in tRNA + adenine + L-methionine + 2 H(+) [RHEA:32155]
Member: epoxyqueuosine reductase (EC 1.17.99.6). Genes: queG (GM418_07790, A0A6I6K0Y2)
  epoxyqueuosine(34) in tRNA + AH2 = queuosine(34) in tRNA + A + H2O [RHEA:32159]
